Pag.B01G003439.3.v3.1
Organism: Populus alba x Populus glandulosa

Receptors in cell-cell communication lists:
Pag.B03G001967.2.v3.1: listed by PlantPhoneDB; from orthologs
Pag.B03G001967.3.v3.1: listed by PlantPhoneDB; from orthologs
Pag.B07G001377.5.v3.1: listed by PlantPhoneDB; from orthologs
Pag.B08G000590.2.v3.1: listed by PlantPhoneDB; from orthologs
Pag.B08G000590.7.v3.1: listed by PlantPhoneDB; from orthologs